Lysine metabolism in Paeniglutamicibacter gangotriensis Lz1y
Subsystem of EMBL GEMs Paeniglutamicibacter gangotriensis Lz1y, a genome-scale metabolic model of Paeniglutamicibacter gangotriensis Lz1y. It holds 6 reactions and 7 genes.
The model file names no subsystems; reactions are grouped by the subsystem or pathway that their identifiers have in BiGG, VMH, KEGG or MetaCyc, so a group may be only a fragment of its pathway.

1. Lysine oxygenase, EC 1.13.12.2
   L-Lysine + O2 -> CO2 + H+ + H2O + 5-Aminopentanamide  (cytosol)
   Genes: WP_007271264.1

2. APENTAMAH, EC 3.5.1.30
   H2O + 5-Aminopentanamide -> 5-Aminopentanoate + Ammonia  (cytosol)

3. 5-aminopentanoate:2-oxoglutarate aminotransferase, EC 2.6.1.48
   2-Oxoglutarate + 5-Aminopentanoate <-> L-Glutamate + 5-Oxopentanoate  (cytosol)
   Genes: WP_007272347.1

4. Glutarate-semialdehyde:NAD+ oxidoreductase, EC 1.2.1.20
   H2O + NAD+ + 5-Oxopentanoate -> 2 H+ + NADH + Glutarate  (cytosol)
   Genes: WP_007270062.1 or WP_007271622.1 or WP_007272345.1

5. Glutaryl-CoA synthetase, EC 6.2.1.6
   ATP + CoA + Glutarate -> ADP + Phosphate + Glutaryl-CoA  (cytosol)

6. Glutaryl-CoA dehydrogenase (citosol), EC 1.3.99.7
   FAD + H+ + Glutaryl-CoA -> Crotonoyl-CoA + CO2 + FADH2  (cytosol)
   Genes: WP_007271134.1 or WP_007271974.1